Organism: Coffea canephora
Source: MapMan bin assignment (PLAZA 5.0)

Genes assigned to this bin (2):
- Cc01_g13030
- Cc06_g02540

MapMan bin: Lipid metabolism > lipid trafficking > endoplasmic reticulum-plasma membrane lipid transfer > lipid transfer protein (ORP3a)
Identifier: 5.8.1.1
Parent bin: Lipid metabolism > lipid trafficking > endoplasmic reticulum-plasma membrane lipid transfer
